FAD biosynthesis in Formivibrio citricus

Class: Cofactor biosynthesis. Proteins placed by automatic annotation (unreviewed entries).

Sub-pathway: FAD from FMN
Step 1 of 1: FAD synthase (EC 2.7.7.2); riboflavin kinase (EC 2.7.1.26). Genes: SAMN05660284_00172 (A0A1I4V960)
  FMN + ATP + H(+) = FAD + diphosphate [RHEA:17237]
  riboflavin + ATP = FMN + ADP + H(+) [RHEA:14357]
